A KEGG organism pathway
Organism: Hoyosella subflava (Prokaryotes > Bacteria > Actinomycetota > Hoyosella)
Genes are placed on KEGG's reference pathway by orthology. The organism may not use every step.

Reaction sequence 1:
1) Phosphoenolpyruvate + D-Erythrose 4-phosphate => 2-Dehydro-3-deoxy-D-arabino-heptonate 7-phosphate. Phosphoenolpyruvate + D-Erythrose 4-phosphate + H2O <=> 2-Dehydro-3-deoxy-D-arabino-heptonate 7-phosphate + Orthophosphate (R01826, EC 2.5.1.54). Catalysed by 3-deoxy-7-phosphoheptulonate synthase: AS9A_1300, AS9A_3416.
2) 2-Dehydro-3-deoxy-D-arabino-heptonate 7-phosphate => 3-Dehydroquinate. 2-Dehydro-3-deoxy-D-arabino-heptonate 7-phosphate <=> 3-Dehydroquinate + Orthophosphate (R03083, EC 4.2.3.4). Catalysed by 3-dehydroquinate synthase: aroB (AS9A_1848).
3) 3-Dehydroquinate <=> 3-Dehydroshikimate. 3-Dehydroquinate <=> 3-Dehydroshikimate + H2O (R03084, EC 4.2.1.10). Catalysed by 3-dehydroquinate dehydratase II: aroQ (AS9A_1091).
4) 3-Dehydroshikimate <=> Shikimate. Shikimate + NADP+ <=> 3-Dehydroshikimate + NADPH + H+ (R02413, EC 1.1.1.25). Catalysed by shikimate dehydrogenase: AS9A_2047.
5) Shikimate => Shikimate 3-phosphate. ATP + Shikimate <=> ADP + Shikimate 3-phosphate (R02412, EC 2.7.1.71). Catalysed by shikimate kinase: aroK (AS9A_1847).
6) Shikimate 3-phosphate <=> 5-O-(1-Carboxyvinyl)-3-phosphoshikimate. Phosphoenolpyruvate + Shikimate 3-phosphate <=> Orthophosphate + 5-O-(1-Carboxyvinyl)-3-phosphoshikimate (R03460, EC 2.5.1.19). Catalysed by 3-phosphoshikimate 1-carboxyvinyltransferase: aroA (AS9A_3780).
7) 5-O-(1-Carboxyvinyl)-3-phosphoshikimate => Chorismate. 5-O-(1-Carboxyvinyl)-3-phosphoshikimate <=> Chorismate + Orthophosphate (R01714, EC 4.2.3.5). Catalysed by chorismate synthase: aroF (AS9A_1846).

Reaction sequence 2:
1) Chorismate => Anthranilate. Chorismate + Ammonia <=> Anthranilate + Pyruvate + H2O (R00985, EC 4.1.3.27). Catalysed by anthranilate synthase component I: trpE (AS9A_1453); anthranilate synthase component II: AS9A_0970. Alternatively: Chorismate + L-Glutamine <=> Anthranilate + Pyruvate + L-Glutamate (R00986, EC 4.1.3.27). Catalysed by anthranilate synthase component I: trpE; anthranilate synthase component II: AS9A_0970.
2) Anthranilate <=> N-(5-Phospho-D-ribosyl)anthranilate. N-(5-Phospho-D-ribosyl)anthranilate + Diphosphate <=> Anthranilate + 5-Phospho-alpha-D-ribose 1-diphosphate (R01073, EC 2.4.2.18). Catalysed by anthranilate phosphoribosyltransferase: trpD (AS9A_1283).
3) N-(5-Phospho-D-ribosyl)anthranilate <=> 1-(2-Carboxyphenylamino)-1-deoxy-D-ribulose 5-phosphate (R03509, EC 5.3.1.24). Catalysed by phosphoribosyl isomerase A: hisA (AS9A_1444).
4) 1-(2-Carboxyphenylamino)-1-deoxy-D-ribulose 5-phosphate <=> Indoleglycerol phosphate. 1-(2-Carboxyphenylamino)-1-deoxy-D-ribulose 5-phosphate <=> Indoleglycerol phosphate + CO2 + H2O (R03508, EC 4.1.1.48). Catalysed by indole-3-glycerol phosphate synthase: trpC (AS9A_1455).
5) Indoleglycerol phosphate <=> L-Tryptophan. L-Serine + Indoleglycerol phosphate <=> L-Tryptophan + D-Glyceraldehyde 3-phosphate + H2O (R02722, EC 4.2.1.20). Catalysed by tryptophan synthase alpha chain: trpA (AS9A_1457); tryptophan synthase beta chain: AS9A_1456.

Reaction sequence 3:
1) Chorismate <=> Prephenate (R01715, EC 5.4.99.5). Catalysed by chorismate mutase: AS9A_3586.
2) Prephenate => Phenylpyruvate. Prephenate <=> Phenylpyruvate + H2O + CO2 (R01373, EC 4.2.1.51). Catalysed by prephenate dehydratase: AS9A_0084.
3) Phenylpyruvate <=> L-Phenylalanine. L-Phenylalanine + 2-Oxoglutarate <=> Phenylpyruvate + L-Glutamate (R00694, EC 2.6.1.9). Catalysed by histidinol-phosphate aminotransferase: AS9A_0178, AS9A_1241, AS9A_1439.

Reaction sequence 4:
1) Chorismate <=> Prephenate. Reaction R01715 (AS9A_3586), as in step 1 of reaction sequence 3.
2) Prephenate <=> 3-(4-Hydroxyphenyl)pyruvate. Prephenate + NAD+ <=> 3-(4-Hydroxyphenyl)pyruvate + CO2 + NADH + H+ (R01728, EC 1.3.1.12). Catalysed by prephenate dehydrogenase: AS9A_0194.
3) 3-(4-Hydroxyphenyl)pyruvate <=> L-Tyrosine. L-Tyrosine + 2-Oxoglutarate <=> 3-(4-Hydroxyphenyl)pyruvate + L-Glutamate (R00734, EC 2.6.1.9). Catalysed by histidinol-phosphate aminotransferase: AS9A_0178, AS9A_1241, AS9A_1439.

Further reactions:
L-Arogenate => L-Phenylalanine. L-Arogenate <=> L-Phenylalanine + H2O + CO2 (R00691, EC 4.2.1.51). Catalysed by prephenate dehydratase: AS9A_0084.
Indoleglycerol phosphate <=> Indole. Indoleglycerol phosphate <=> Indole + D-Glyceraldehyde 3-phosphate (R02340, EC 4.2.1.20). Catalysed by tryptophan synthase alpha chain: trpA; tryptophan synthase beta chain: AS9A_1456.
Indole => L-Tryptophan. L-Serine + Indole <=> L-Tryptophan + H2O (R00674, EC 4.2.1.20). Catalysed by tryptophan synthase alpha chain: trpA; tryptophan synthase beta chain: AS9A_1456.

Compounds on the reference map, across all species:
Phosphoenolpyruvate; L-Tryptophan; L-Phenylalanine; L-Tyrosine; Anthranilate; 5-Phospho-alpha-D-ribose 1-diphosphate; Phenylpyruvate; 3,4-Dihydroxybenzoate; Chorismate; Prephenate; D-Erythrose 4-phosphate; Quinate; D-Fructose 1,6-bisphosphate; L-Aspartate 4-semialdehyde; Indole; Shikimate; 3-Hydroxybenzoate; L-Arogenate; 3-Dehydroquinate; D-Fructose 1-phosphate; 3-(4-Hydroxyphenyl)pyruvate; 5-O-(1-Carboxyvinyl)-3-phosphoshikimate; 1-(2-Carboxyphenylamino)-1-deoxy-D-ribulose 5-phosphate; 3-Dehydroshikimate; Shikimate 3-phosphate; Indoleglycerol phosphate; N-(5-Phospho-D-ribosyl)anthranilate; 2-Dehydro-3-deoxy-D-arabino-heptonate 7-phosphate; 6-Deoxy-5-ketofructose 1-phosphate; 2-Amino-3,7-dideoxy-D-threo-hept-6-ulosonic acid; L-Homophenylalanine; 2-Oxo-4-phenylbutyric acid; 2-Benzylmalic acid; 3-Benzylmalic acid; (4R,5R)-4,5-Dihydroxycyclohexa-1(6),2-diene-1-carboxylate

This pathway is Phenylalanine, tyrosine and tryptophan biosynthesis - Hoyosella subflava.
KEGG pathway asd00400
Class: Metabolism > Amino acid metabolism

Modules complete in this genome:
Shikimate pathway, phosphoenolpyruvate + erythrose-4P => chorismate (M00022)
Tryptophan biosynthesis, chorismate => tryptophan (M00023)

Related pathways:
Glycolysis / Gluconeogenesis; Pentose phosphate pathway; Ubiquinone and other terpenoid-quinone biosynthesis; Tyrosine metabolism; Phenylalanine metabolism; Benzoate degradation; Tryptophan metabolism; Carbon fixation by Calvin cycle; Folate biosynthesis; Biosynthesis of siderophore group nonribosomal peptides; Biosynthesis of enediyne antibiotics
